GMP biosynthesis in Enemella evansiae

Class: Purine metabolism. Proteins placed by automatic annotation (unreviewed entries).

Sub-pathway: GMP from XMP (L-Gln route)
Step 1 of 1: GMP synthase (glutamine-hydrolyzing) (EC 6.3.5.2). Genes: guaA (CGZ94_10710, A0A255GCZ4)
  XMP + L-glutamine + ATP + H2O = GMP + L-glutamate + AMP + diphosphate + 2 H(+) [RHEA:11680]
